Pentose phosphate pathway in Xanthomonas oryzae pv. oryzae PXO99A

Genome GCF_000019585.2 (Gammaproteobacteria); 6 of 8 orthologous groups present.

- Zwf, Glucose-6-phosphate dehydrogenase (COG0364; EC 1.1.1.49): PXO_RS10630 (WP_011408534.1, 476 aa), PXO_RS22445 (WP_011407429.1, 598 aa)
- Pgl, 6-phosphogluconolactonase (COG0363; EC 3.1.1.31): PXO_RS10620 (WP_011258989.1, 239 aa)
- Rpe, Ribulose-5-phosphate 3-epimerase (COG0036; EC 5.1.3.1): PXO_RS03715 (WP_181714059.1, 233 aa)
- RpiA, Ribose 5-phosphate isomerase A (COG0120; EC 5.3.1.6): PXO_RS19300 (WP_011257968.1, 215 aa)
- TktA, Transketolase (COG0021; EC 2.2.1.1): PXO_RS19095 (WP_011258007.1, 666 aa)
- TalB, Transaldolase (COG0176; EC 2.2.1.2): PXO_RS05455 (WP_012444266.1, 322 aa)
Not found in this genome: Gnd (COG0362), RpiB (COG0698)
